Regulon: LOC103875404 targets
Species: Brassica rapa
Database: PlantRegMap
Product: myb family transcription factor EFM
Method: promoter motif matches that lie in conserved elements or pass the FunTFBS conservation filter

Targets with a functional binding site (FunTFBS) (21):
LOC103874399, LOC103850312, LOC103874094, LOC103843411, LOC103872104, LOC103835711, LOC103839851, LOC103827534, LOC103851248, LOC103842736, LOC103831791, LOC103839853, LOC103873733, LOC103850206, LOC103832778, LOC103864052, LOC103853215, LOC103859483, LOC103857994, LOC103831556, LOC103866577

Targets with a motif in a conserved element (86):
LOC103827825 LOC103828669 LOC103830791 LOC103831346 LOC103831895 LOC103832947 LOC103834938 LOC103835221 LOC103835945 LOC103836104 LOC103836310 LOC103836403 LOC103837458 LOC103837497 LOC103837562 LOC103837651 LOC103837691 LOC103837881 LOC103839543 LOC103840240 LOC103842057 LOC103842912 LOC103843525 LOC103843535 LOC103844284
LOC103844394 LOC103844618 LOC103845427 LOC103845428 LOC103847180 LOC103847254 LOC103849359 LOC103849737 LOC103850313 LOC103851330 LOC103851848 LOC103852719 LOC103852818 LOC103854757 LOC103854968 LOC103855210 LOC103855561 LOC103856427 LOC103856863 LOC103857374 LOC103858025 LOC103858063 LOC103858220 LOC103859078 LOC103859165
LOC103860885 LOC103860944 LOC103861190 LOC103861402 LOC103861445 LOC103861569 LOC103861904 LOC103862083 LOC103862827 LOC103863475 LOC103863667 LOC103863970 LOC103863997 LOC103864078 LOC103864532 LOC103864562 LOC103864742 LOC103865166 LOC103865724 LOC103866117 LOC103866118 LOC103866437 LOC103867167 LOC103867969 LOC103868913
LOC103869482 LOC103869628 LOC103870682 LOC103870791 LOC103870856 LOC103870857 LOC103871024 LOC103872054 LOC103872312 LOC103873161 LOC103873665
